Nucleotide Salvage Pathway in Sphingomonas laterariae LNB2
Subsystem of EMBL GEMs Sphingomonas laterariae LNB2, a genome-scale metabolic model of Sphingomonas laterariae LNB2. It holds 72 reactions and 35 genes.
The model file names no subsystems; reactions are grouped by the subsystem or pathway that their identifiers have in BiGG, VMH, KEGG or MetaCyc, so a group may be only a fragment of its pathway.

reaction | equation | compartment | EC | gene rule | PMID
ADK1: Adenylate kinase | AMP + ATP ⇌ 2 ADP | cytosol | 2.7.4.3 | WP_089218030.1 | -
ADK3: Adentylate kinase (GTP) | AMP + GTP ⇌ ADP + GDP | cytosol | 2.7.4.4 | WP_089218030.1 | -
ADNCYC: Adenylate cyclase | ATP → CAMP + Diphosphate | cytosol | 4.6.1.1 | WP_089217680.1 | -
PDE1: 3',5'-cyclic-nucleotide phosphodiesterase | CAMP + H2O → AMP + H+ | cytosol | 3.1.4.53 | WP_089217886.1 or WP_089218639.1 or WP_089221204.1 | -
AMPN: AMP nucleosidase | AMP + H2O → Adenine + Alpha-D-Ribose 5-phosphate | cytosol | 3.2.2.4 | WP_089220047.1 | -
ADD: Adenine deaminase | Adenine + H+ + H2O → Hypoxanthine + Ammonium | cytosol | 3.5.4.2 | WP_089217973.1 | -
HXAND: Hypoxanthine dehydrogenase | H2O + Hypoxanthine + NAD+ → H+ + NADH + Xanthine | cytosol | 1.17.1.4 | WP_089219042.1 or WP_089220094.1 or WP_089221219.1 | -
XAND: Xanthine dehydrogenase | H2O + NAD+ + Xanthine → H+ + NADH + Urate | cytosol | 1.17.1.4 | WP_089219042.1 or WP_089220094.1 or WP_089221219.1 | -
HXPRT: Hypoxanthine phosphoribosyltransferase (Hypoxanthine) | Hypoxanthine + 5-Phospho-alpha-D-ribose 1-diphosphate → IMP + Diphosphate | cytosol | 2.4.2.8 | - | -
NTD11: 5'-nucleotidase (IMP) | H2O + IMP → Inosine + Phosphate | cytosol | 3.1.3.5 | WP_089220178.1 | -
INSK: Insosine kinase | ATP + Inosine → ADP + H+ + IMP | cytosol | 2.7.1.73 | - | -
PUNP6: Purine-nucleoside phosphorylase (Deoxyinosine) | Deoxyinosine + Phosphate ⇌ 2-Deoxy-D-ribose 1-phosphate + Hypoxanthine | cytosol | 2.4.2.4 | - | -
DURIPP: Deoxyuridine phosphorylase | Deoxyuridine + Phosphate ⇌ 2-Deoxy-D-ribose 1-phosphate + Uracil | cytosol | 2.4.2.4 | WP_010123254.1 | -
TMDPP: Thymidine phosphorylase | Phosphate + Thymidine ⇌ 2-Deoxy-D-ribose 1-phosphate + Thymine | cytosol | 2.4.2.4 | WP_010123254.1 | -
ADPT: Adenine phosphoribosyltransferase | Adenine + 5-Phospho-alpha-D-ribose 1-diphosphate → AMP + Diphosphate | cytosol | 2.4.2.8 | WP_089218428.1 | -
ATPHs: ATP amine hydrolysis (spontaneous) | ATP + H+ + H2O → ITP + Ammonium | cytosol | 3.5.4.18 | none (spontaneous) | -
ADK4: Adentylate kinase (ITP) | AMP + ITP ⇌ ADP + IDP | cytosol | - | WP_089218030.1 | -
NTPP9: Nucleoside triphosphate pyrophosphorylase (itp) | H2O + ITP → H+ + IMP + Diphosphate | cytosol | 3.6.1.8 | WP_089218665.1 | -
CYTK1: Cytidylate kinase (CMP) | ATP + CMP ⇌ ADP + CDP | cytosol | 2.7.4.25 | WP_089219197.1 or WP_089219249.1 | -
NDPK3: Nucleoside-diphosphate kinase (ATP:CDP) | ATP + CDP ⇌ ADP + CTP | cytosol | 2.7.4.6 | WP_089218555.1 | -
NTPP4: Nucleoside triphosphate pyrophosphorylase (ctp) | CTP + H2O → CMP + H+ + Diphosphate | cytosol | 3.6.1.8 | WP_089217652.1 or WP_089218800.1 | -
RNDR3: Ribonucleoside-diphosphate reductase (CDP) | CDP + Reduced thioredoxin → DCDP + H2O + Oxidized thioredoxin | cytosol | 1.17.4.1 | WP_089221107.1 | -
CYTK2: Cytidylate kinase (dCMP) | ATP + DCMP ⇌ ADP + DCDP | cytosol | 2.7.4.25 | WP_089219197.1 or WP_089219249.1 | -
NDPK7: Nucleoside-diphosphate kinase (ATP:dCDP) | ATP + DCDP ⇌ ADP + DCTP | cytosol | 2.7.4.6 | WP_089218555.1 | -
DCTPD: DCTP deaminase | DCTP + H+ + H2O → DUTP + Ammonium | cytosol | 3.5.4.13 | WP_089220189.1 | -
DUTPDP: DUTP diphosphatase | DUTP + H2O → DUMP + H+ + Diphosphate | cytosol | 3.6.1.23 | WP_089219148.1 | -
NTD1: 5'-nucleotidase (dUMP) | DUMP + H2O → Deoxyuridine + Phosphate | cytosol | 3.1.3.89 | WP_089220178.1 | -
DURIK1: Deoxyuridine kinase (ATP:Deoxyuridine) | ATP + Deoxyuridine → ADP + DUMP + H+ | cytosol | 2.7.1.21 | - | -
TMDS: Thymidylate synthase | DUMP + 5,10-Methylenetetrahydrofolate → 7,8-Dihydrofolate + DTMP | cytosol | 2.1.1.45 | WP_089219314.1 | -
DTMPK: DTMP kinase | ATP + DTMP ⇌ ADP + DTDP | cytosol | 2.7.4.9 | WP_089217570.1 | -
NDPK4: Nucleoside-diphosphate kinase (ATP:dTDP) | ATP + DTDP ⇌ ADP + DTTP | cytosol | 2.7.4.6 | WP_089218555.1 | -
NTPP7: Nucleoside triphosphate pyrophosphorylase (dttp) | DTTP + H2O → DTMP + H+ + Diphosphate | cytosol | 3.6.1.19 | WP_089217652.1 | -
NDPK6: Nucleoside-diphosphate kinase (ATP:dUDP) | ATP + DUDP ⇌ ADP + DUTP | cytosol | 2.7.4.6 | WP_089218555.1 | -
NTPP3: Nucleoside triphosphate pyrophosphorylase (dctp) | DCTP + H2O → DCMP + H+ + Diphosphate | cytosol | 3.6.1.65 | WP_089217652.1 or WP_089218800.1 | -
NTD3: 5'-nucleotidase (dCMP) | DCMP + H2O → Deoxycytidine + Phosphate | cytosol | 3.1.3.89 | WP_089220178.1 | -
DGUNC: Diguanylate cyclase | 2 GTP → 2 Diphosphate + Cyclic diguanosine monophosphate | cytosol | - | WP_089217633.1 or WP_089217655.1 or WP_089217886.1 or WP_089218589.1 or WP_089220352.1 or WP_089221142.1 | -
GTPHs: GTP amine hydrolysis (spontaneous) | GTP + H+ + H2O → Ammonium + XTP | cytosol | - | none (spontaneous) | -
NTPP11: Nucleoside triphosphate pyrophosphorylase (xtp) | H2O + XTP → H+ + Diphosphate + Xanthosine 5'-phosphate | cytosol | 3.6.1.66 | WP_089218665.1 | -
NTD10: 5'-nucleotidase (XMP) | H2O + Xanthosine 5'-phosphate → Phosphate + Xanthosine | cytosol | 3.1.3.5 | WP_089220178.1 | -
LDGUNPD: Linear diguanylate phosphodiesterase | H2O + 5-Phosphoguanylyl(3->5)guanosine → 2 GMP + H+ | cytosol | - | - | -
GK1: Guanylate kinase (GMP:ATP) | ATP + GMP ⇌ ADP + GDP | cytosol | 2.7.4.8 | WP_089220354.1 | -
NTD9: 5'-nucleotidase (GMP) | GMP + H2O → Guanosine + Phosphate | cytosol | 3.1.3.5 | WP_089220178.1 | -
GSNK: Guanosine kinase | ATP + Guanosine → ADP + GMP + H+ | cytosol | 2.7.1.73 | - | -
NDPK1: Nucleoside-diphosphate kinase (ATP:GDP) | ATP + GDP ⇌ ADP + GTP | cytosol | 2.7.4.6 | WP_089218555.1 | -
NDPK2: Nucleoside-diphosphate kinase (ATP:UDP) | ATP + UDP ⇌ ADP + UTP | cytosol | 2.7.4.6 | WP_089218555.1 | -
NTPP8: Nucleoside triphosphate pyrophosphorylase (utp) | H2O + UTP → H+ + Diphosphate + UMP | cytosol | 3.6.1.8 | WP_089217652.1 | -
NTD2: 5'-nucleotidase (UMP) | H2O + UMP → Phosphate + Uridine | cytosol | 3.1.3.5 | WP_089220178.1 | -
URIK1: Uridine kinase  ATPUridine | ATP + Uridine → ADP + H+ + UMP | cytosol | 2.7.1.48 | - | -
UMPK: UMP kinase | ATP + UMP ⇌ ADP + UDP | cytosol | 2.7.4.4 | WP_089219197.1 or WP_089219249.1 | -
NNATr: Nicotinate-nucleotide adenylyltransferase | ATP + H+ + Nicotinate D-ribonucleotide ⇌ Deamino-NAD+ + Diphosphate | cytosol | 2.7.7.18 | WP_089219268.1 | -
NTD4: 5'-nucleotidase (CMP) | CMP + H2O → Cytidine + Phosphate | cytosol | 3.1.3.91 | WP_089220178.1 | -
CYTD: Cytidine deaminase | Cytidine + H+ + H2O → Ammonium + Uridine | cytosol | 3.5.4.5 | WP_089220188.1 | -
NTD7: 5'-nucleotidase (AMP) | AMP + H2O → Adenosine + Phosphate | cytosol | 3.1.3.5 | WP_089220178.1 | -
ADNK1: Adenosine kinase | Adenosine + ATP → ADP + AMP + H+ | cytosol | 2.7.1.74 | WP_089218030.1 or WP_089220308.1 | -
NTPP2: Nucleoside triphosphate pyrophosphorylase (gtp) | GTP + H2O → GMP + H+ + Diphosphate | cytosol | 3.6.1.8 | WP_089217652.1 or WP_089218800.1 | -
NTPP6: Nucleoside triphosphate pyrophosphorylase (atp) | ATP + H2O → AMP + H+ + Diphosphate | cytosol | 3.6.1.8 | WP_089217652.1 | -
RNDR1: Ribonucleoside-diphosphate reductase (ADP) | ADP + Reduced thioredoxin → DADP + H2O + Oxidized thioredoxin | cytosol | 1.17.4.1 | WP_089221107.1 | -
DADK: Deoxyadenylate kinase | ATP + DAMP ⇌ ADP + DADP | cytosol | 2.7.4.3 | WP_089218030.1 or WP_089219787.1 | -
NDPK8: Nucleoside-diphosphate kinase (ATP:dADP) | ATP + DADP ⇌ ADP + DATP | cytosol | 2.7.4.6 | WP_089218555.1 | -
DATPHs: DATP amine hydrolysis (spontaneous) | DATP + H+ + H2O → DITP + Ammonium | cytosol | - | none (spontaneous) | -
NTPP10: Nucleoside triphosphate pyrophosphorylase (ditp) | DITP + H2O → DIMP + H+ + Diphosphate | cytosol | 3.6.1.66 | WP_089218665.1 | -
NTD12: 5'-nucleotidase (dIMP) | DIMP + H2O → Deoxyinosine + Phosphate | cytosol | - | WP_089220178.1 | -
NTPP5: Nucleoside triphosphate pyrophosphorylase (datp) | DATP + H2O → DAMP + H+ + Diphosphate | cytosol | 3.6.1.19 | WP_089217652.1 | -
NTD6: 5'-nucleotidase (dAMP) | DAMP + H2O → Deoxyadenosine + Phosphate | cytosol | 3.1.3.89 | WP_089220178.1 | -
RNDR2: Ribonucleoside-diphosphate reductase (GDP) | GDP + Reduced thioredoxin → DGDP + H2O + Oxidized thioredoxin | cytosol | 1.17.4.1 | WP_089221107.1 | -
DGK1: Deoxyguanylate kinase (dGMP:ATP) | ATP + DGMP ⇌ ADP + DGDP | cytosol | 2.7.4.8 | WP_089220354.1 | -
NDPK5: Nucleoside-diphosphate kinase (ATP:dGDP) | ATP + DGDP ⇌ ADP + DGTP | cytosol | 2.7.4.6 | WP_089218555.1 | -
NTPP1: Nucleoside triphosphate pyrophosphorylase (dgtp) | DGTP + H2O → DGMP + H+ + Diphosphate | cytosol | 3.6.1.19 | WP_089217652.1 or WP_089218800.1 | -
NTD8: 5'-nucleotidase (dGMP) | DGMP + H2O → Deoxyguanosine + Phosphate | cytosol | 3.1.3.89 | WP_089220178.1 | -
NTPTP1: Nucleoside triphosphate tripolyhydrolase | DGTP + H2O → Deoxyguanosine + Inorganic triphosphate | cytosol | 3.1.5.1 | WP_089218196.1 | -
RNDR4: Ribonucleoside-diphosphate reductase (UDP) | Reduced thioredoxin + UDP → DUDP + H2O + Oxidized thioredoxin | cytosol | 1.17.4.1 | WP_089221107.1 | -
TMDK1: Thymidine kinase (ATP:thymidine) | ATP + Thymidine → ADP + DTMP + H+ | cytosol | 2.7.1.21 | - | -